# Vesicle trafficking > post-Golgi trafficking > vesicle tethering > RAB-GTPase guanyl-nucleotide exchange

Organism: Pisum sativum
Source: MapMan bin assignment (PLAZA 5.0)

Vesicle trafficking > post-Golgi trafficking > vesicle tethering > RAB-GTPase guanyl-nucleotide exchange > RAB-H1 GTPase nucleotide exchange factor (LOT) (1):
- Psat4g218760

Identifier: 22.3.4.3
Parent bin: Vesicle trafficking > post-Golgi trafficking > vesicle tethering
Child terms with annotated genes: Vesicle trafficking > post-Golgi trafficking > vesicle tethering > RAB-GTPase guanyl-nucleotide exchange > RAB-H1 GTPase nucleotide exchange factor (LOT) (1)
